Fatty acid biosynthesis in Evtepia gabavorous

Class: Lipid metabolism. Proteins placed by automatic annotation (unreviewed entries).

Member: 3-oxoacyl-[acyl-carrier-protein] reductase (EC 1.1.1.100). Genes: fabG (DV520_08490, A0A3E2B2I4)
  a (3R)-hydroxyacyl-[ACP] + NADP(+) = a 3-oxoacyl-[ACP] + NADPH + H(+) [RHEA:17397]
Member: beta-ketoacyl-[acyl-carrier-protein] synthase I (EC 2.3.1.41); beta-ketoacyl-[acyl-carrier-protein] synthase II (EC 2.3.1.179). Genes: fabF (DV520_08495, A0A3E2B2J0)
  a fatty acyl-[ACP] + malonyl-[ACP] + H(+) = a 3-oxoacyl-[ACP] + holo-[ACP] + CO2 [RHEA:22836]
  (9Z)-hexadecenoyl-[ACP] + malonyl-[ACP] + H(+) = 3-oxo-(11Z)-octadecenoyl-[ACP] + holo-[ACP] + CO2 [RHEA:55040]
Other members. Genes: acpP (DV520_08475, A0A3E2B2L6), accB (DV520_08500, A0A3E2B2N4), acpP (DV520_07955, A0A3E2B2W2)
